Protein translocation > endoplasmic reticulum > co-translational insertion system > SRP (signal recognition particle) complex > component SRP54
Pisum sativum, MapMan bin assignment (PLAZA 5.0)

Identifier: 23.3.1.1.5
Parent bin: Protein translocation > endoplasmic reticulum > co-translational insertion system > SRP (signal recognition particle) complex

Genes assigned to this bin (1):
- Psat7g257320
